# Lysine degradation - Syntrophotalea acetylenivorans
KEGG pathway pef00310
Organism: Syntrophotalea acetylenivorans (Prokaryotes > Bacteria > Thermodesulfobacteriota > Syntrophotalea)
The steps and any description are KEGG's general ones. This genome's genes are matched to them by orthology.
Class: Metabolism > Amino acid metabolism

## Reactions
  Acetoacetyl-CoA => Acetyl-CoA. 2 Acetyl-CoA <=> CoA + Acetoacetyl-CoA (R00238, EC 2.3.1.9). Catalysed by acetyl-CoA C-acetyltransferase: A7E78_06395.
  L-2-Aminoadipate 6-semialdehyde <=> L-2-Aminoadipate (R13037). Catalysed by L-aminoadipate-semialdehyde dehydrogenase: A7E78_13690.
  [Dihydrolipoyllysine-residue succinyltransferase] S-glutaryldihydrolipoyllysine => Glutaryl-CoA. Glutaryl-CoA + Enzyme N6-(dihydrolipoyl)lysine <=> CoA + [Dihydrolipoyllysine-residue succinyltransferase] S-glutaryldihydrolipoyllysine (R02571, EC 2.3.1.61). Catalysed by 2-oxoglutarate dehydrogenase E2 component (dihydrolipoamide succinyltransferase): A7E78_12310.
  Enzyme N6-(dihydrolipoyl)lysine => Enzyme N6-(lipoyl)lysine. Enzyme N6-(dihydrolipoyl)lysine + NAD+ <=> Enzyme N6-(lipoyl)lysine + NADH + H+ (R07618, EC 1.8.1.4). Catalysed by dihydrolipoyl dehydrogenase: A7E78_06010.
  L-Lysine <=> (3S)-3,6-Diaminohexanoate (R00461, EC 5.4.3.2). Catalysed by lysine 2,3-aminomutase: A7E78_13340, A7E78_11820, A7E78_02800, A7E78_07825.
  4-Trimethylammoniobutanal => 4-Trimethylammoniobutanoate. 4-Trimethylammoniobutanal + NAD+ + H2O <=> 4-Trimethylammoniobutanoate + NADH + H+ (R03283, EC 1.2.1.3). Catalysed by aldehyde dehydrogenase (NAD+): A7E78_02320.
